Phytohormone action > gibberellin > biosynthesis > ent-copalyl diphosphate synthase
Secale cereale, MapMan bin assignment (PLAZA 5.0)

Identifier: 11.6.1.1
Parent bin: Phytohormone action > gibberellin > biosynthesis

Genes assigned to this bin (7):
- GWHGASIY001554
- GWHGASIY009039
- GWHGASIY009056
- GWHGASIY036179
- GWHGASIY036185
- GWHGASIY036257
- GWHGASIY041733
